Biotin biosynthesis in Nocardioides anomalus

Class: Cofactor biosynthesis. Proteins placed by automatic annotation (unreviewed entries).

Sub-pathway: 7,8-diaminononanoate from 8-amino-7-oxononanoate (SAM route)
Step 1 of 1: adenosylmethionine--8-amino-7-oxononanoate transaminase (EC 2.6.1.62). Genes: bioA (G5V58_05480, A0A6G6WB78)
  (8S)-8-amino-7-oxononanoate + S-adenosyl-L-methionine = S-adenosyl-4-methylsulfanyl-2-oxobutanoate + (7R,8S)-7,8-diammoniononanoate [RHEA:16861]

Sub-pathway: biotin from 7,8-diaminononanoate
Step 1 of 2: dethiobiotin synthase (EC 6.3.3.3). Genes: bioD (G5V58_05470, A0A6G6WAC9)
  (7R,8S)-7,8-diammoniononanoate + CO2 + ATP = (4R,5S)-dethiobiotin + ADP + phosphate + 3 H(+) [RHEA:15805]
Step 2 of 2: biotin synthase (EC 2.8.1.6). Genes: bioB (G5V58_05485, A0A6G6WAB7)
  (4R,5S)-dethiobiotin + (sulfur carrier)-SH + 2 reduced [2Fe-2S]-[ferredoxin] + 2 S-adenosyl-L-methionine = (sulfur carrier)-H + biotin + 2 5'-deoxyadenosine + 2 L-methionine + 2 oxidized [2Fe-2S]-[ferredoxin] [RHEA:22060]
